ZNF705A: predicted functional interactions
Reactome functional interaction network. Organism: Homo sapiens.

ZNF705A has a predicted functional interaction (classifier score) with SCRT1 (0.89), SP5 (0.89), VEZF1 (0.89), YY2 (0.89), ZBTB11 (0.89), ZBTB22 (0.89), ZBTB3 (0.89), ZBTB40 (0.89), ZBTB41 (0.89), ZBTB42 (0.89), ZBTB47 (0.89), ZKSCAN8 (0.89), ZNF100 (0.89), ZNF101 (0.89), ZNF114 (0.89), ZNF14 (0.89), ZNF141 (0.89), ZNF142 (0.89), ZNF195 (0.89), ZNF213 (0.89), ZNF253 (0.89), ZNF254 (0.89), ZNF257 (0.89), ZNF273 (0.89), ZNF275 (0.89), ZNF287 (0.89), ZNF32 (0.89), ZNF322 (0.89), ZNF331 (0.89), ZNF358 (0.89), ZNF383 (0.89), ZNF396 (0.89), ZNF408 (0.89), ZNF429 (0.89), ZNF430 (0.89), ZNF433 (0.89), ZNF44 (0.89), ZNF441 (0.89), ZNF442 (0.89), ZNF443 (0.89), ZNF460 (0.89), ZNF479 (0.89), ZNF486 (0.89), ZNF492 (0.89), ZNF500 (0.89), ZNF502 (0.89), ZNF506 (0.89), ZNF517 (0.89), ZNF519 (0.89), ZNF562 (0.89), ZNF563 (0.89), ZNF57 (0.89), ZNF575 (0.89), ZNF597 (0.89), ZNF621 (0.89), ZNF625 (0.89), ZNF626 (0.89), ZNF627 (0.89), ZNF628 (0.89), ZNF652 (0.89), ZNF660 (0.89), ZNF664 (0.89), ZNF676 (0.89), ZNF679 (0.89), ZNF680 (0.89), ZNF681 (0.89), ZNF682 (0.89), ZNF688 (0.89), ZNF692 (0.89), ZNF696 (0.89), ZNF697 (0.89), ZNF700 (0.89), ZNF707 (0.89), ZNF709 (0.89), ZNF713 (0.89), ZNF714 (0.89), ZNF716 (0.89), ZNF718 (0.89), ZNF730 (0.89), ZNF732 (0.89), ZNF736 (0.89), ZNF737 (0.89), ZNF791 (0.89), ZNF799 (0.89), ZNF823 (0.89), ZNF829 (0.89), ZNF844 (0.89), ZNF878 (0.89), ZNF883 (0.89), ZNF98 (0.89), ZSCAN23 (0.89), ZSCAN25 (0.89), ZSCAN30 (0.89), ZSCAN31 (0.89), ZSCAN4 (0.89).